Pathway: Porphyrin metabolism - Streptomyces phaeoluteigriseus
KEGG pathway sphw00860
Organism: Streptomyces phaeoluteigriseus (Prokaryotes > Bacteria > Actinomycetota > Streptomyces)
The steps and any description are KEGG's general ones. This genome's genes are matched to them by orthology.
Class: Metabolism > Metabolism of cofactors and vitamins

Heme biosynthesis, plants and bacteria, glutamate => heme (module M00121, complete in this genome)
1) L-Glutamate => L-Glutamyl-tRNA(Glu). tRNA(Glu) + L-Glutamate + ATP <=> L-Glutamyl-tRNA(Glu) + Diphosphate + AMP (R05578, EC 6.1.1.17). Catalysed by glutamyl-tRNA synthetase: gltX (NFX46_07640).
2) L-Glutamyl-tRNA(Glu) => (S)-4-Amino-5-oxopentanoate. L-Glutamyl-tRNA(Glu) + NADPH + H+ <=> (S)-4-Amino-5-oxopentanoate + tRNA(Glu) + NADP+ (R04109, EC 1.2.1.70). Catalysed by glutamyl-tRNA reductase: NFX46_02775.
3) (S)-4-Amino-5-oxopentanoate => 5-Aminolevulinate. 5-Aminolevulinate <=> (S)-4-Amino-5-oxopentanoate (R02272, EC 5.4.3.8). Catalysed by glutamate-1-semialdehyde 2,1-aminomutase: hemL (NFX46_02955).
4) 5-Aminolevulinate => Porphobilinogen. 2 5-Aminolevulinate <=> Porphobilinogen + 2 H2O (R00036, EC 4.2.1.24). Catalysed by porphobilinogen synthase: hemB (NFX46_02790).
5) Porphobilinogen => Hydroxymethylbilane. 4 Porphobilinogen + H2O <=> Hydroxymethylbilane + 4 Ammonia (R00084, EC 2.5.1.61). Catalysed by hydroxymethylbilane synthase: hemC (NFX46_15435), hemC (NFX46_02780).
6) Hydroxymethylbilane => Uroporphyrinogen III. Hydroxymethylbilane <=> Uroporphyrinogen III + H2O (R03165, EC 4.2.1.75). Catalysed by uroporphyrinogen-III synthase: NFX46_35665; uroporphyrinogen III methyltransferase / synthase: NFX46_02785.
7) Uroporphyrinogen III => Coproporphyrinogen III. Uroporphyrinogen III <=> Coproporphyrinogen III + 4 CO2 (R03197, EC 4.1.1.37). Catalysed by uroporphyrinogen decarboxylase: hemE (NFX46_09650).
8) Coproporphyrinogen III => Protoporphyrinogen IX. Coproporphyrinogen III + 2 S-Adenosyl-L-methionine <=> Protoporphyrinogen IX + 2 CO2 + 2 L-Methionine + 2 5'-Deoxyadenosine (R06895, EC 1.3.98.3). Catalysed by oxygen-independent coproporphyrinogen III oxidase: NFX46_14995.
9) Protoporphyrinogen IX => Protoporphyrin. Protoporphyrinogen IX + 3 Oxygen <=> Protoporphyrin + 3 Hydrogen peroxide (R03222, EC 1.3.3.4). Catalysed by protoporphyrinogen/coproporphyrinogen III oxidase: hemG (NFX46_09675).
10) Protoporphyrin => Heme. Protoporphyrin + Fe2+ <=> Heme + 2 H+ (R00310, EC 4.98.1.1). Catalysed by protoporphyrin/coproporphyrin ferrochelatase: NFX46_09115.

Cobalamin biosynthesis, cobyrinate a,c-diamide => cobalamin (module M00122, complete in this genome)
1) Cob(II)yrinate a,c diamide => Adenosyl cobyrinate a,c diamide. 2 ATP + 2 Cob(II)yrinate a,c diamide + [Reduced NADPH---hemoprotein reductase] <=> 2 Triphosphate + 2 Adenosyl cobyrinate a,c diamide + [Oxidized NADPH---hemoprotein reductase] (R12184, EC 2.5.1.17). Catalysed by cob(I)alamin adenosyltransferase: NFX46_06775; cob(I)alamin adenosyltransferase: cobO (NFX46_29880).
2) Adenosyl cobyrinate a,c diamide => Adenosyl cobyrinate hexaamide. Adenosyl cobyrinate a,c diamide + 4 L-Glutamine + 4 ATP + 4 H2O <=> Adenosyl cobyrinate hexaamide + 4 L-Glutamate + 4 Orthophosphate + 4 ADP (R05225, EC 6.3.5.10). Catalysed by adenosylcobyric acid synthase: NFX46_29865.
3) Adenosyl cobyrinate hexaamide => Adenosyl cobinamide. ATP + Adenosyl cobyrinate hexaamide + (R)-1-Aminopropan-2-ol <=> ADP + Orthophosphate + Adenosyl cobinamide (R07302, EC 6.3.1.10). Catalysed by adenosylcobinamide-phosphate synthase: NFX46_29860.
4) Adenosyl cobinamide => Adenosyl cobinamide phosphate. Adenosyl cobinamide + ATP <=> Adenosyl cobinamide phosphate + ADP (R05221, EC 2.7.1.156). Catalysed by adenosylcobinamide kinase / adenosylcobinamide-phosphate guanylyltransferase: NFX46_31645. Alternatively: Adenosyl cobinamide + GTP <=> Adenosyl cobinamide phosphate + GDP (R06558, EC 2.7.1.156). Catalysed by adenosylcobinamide kinase / adenosylcobinamide-phosphate guanylyltransferase: NFX46_31645.
* Alternative to steps 3-4: Adenosyl cobyrinate hexaamide => Adenosyl cobinamide phosphate. Adenosyl cobyrinate hexaamide + D-1-Aminopropan-2-ol O-phosphate + ATP <=> Adenosyl cobinamide phosphate + ADP + Orthophosphate (R06529, EC 6.3.1.10). Catalysed by adenosylcobinamide-phosphate synthase: NFX46_29860.
5) Adenosyl cobinamide phosphate => Adenosine-GDP-cobinamide. Adenosyl cobinamide phosphate + GTP <=> Adenosine-GDP-cobinamide + Diphosphate (R05222, EC 2.7.7.62). Catalysed by adenosylcobinamide kinase / adenosylcobinamide-phosphate guanylyltransferase: NFX46_31645.
6) New starting compound: Dimethylbenzimidazole => N1-(5-Phospho-alpha-D-ribosyl)-5,6-dimethylbenzimidazole. Nicotinate D-ribonucleotide + Dimethylbenzimidazole <=> Nicotinate + N1-(5-Phospho-alpha-D-ribosyl)-5,6-dimethylbenzimidazole + H+ (R04148, EC 2.4.2.21). Catalysed by nicotinate-nucleotide--dimethylbenzimidazole phosphoribosyltransferase: cobT (NFX46_28280), cobT (NFX46_31655).
7) N1-(5-Phospho-alpha-D-ribosyl)-5,6-dimethylbenzimidazole => alpha-Ribazole. N1-(5-Phospho-alpha-D-ribosyl)-5,6-dimethylbenzimidazole + H2O <=> alpha-Ribazole + Orthophosphate (R04594, EC 3.1.3.73). Catalysed by ribonuclease H / adenosylcobalamin/alpha-ribazole phosphatase: NFX46_32295.
8) Adenosine-GDP-cobinamide + alpha-Ribazole => Cobamide coenzyme. Cobamide coenzyme + GMP <=> Adenosine-GDP-cobinamide + alpha-Ribazole (R05223, EC 2.7.8.26). Catalysed by adenosylcobinamide-GDP ribazoletransferase: NFX46_31665.

Heme biosynthesis, bacteria, glutamyl-tRNA => coproporphyrin III => heme (module M00926, complete in this genome)
1) L-Glutamyl-tRNA(Glu) => (S)-4-Amino-5-oxopentanoate. Reaction R04109 (NFX46_02775), as in step 2 of module M00121.
2) (S)-4-Amino-5-oxopentanoate => 5-Aminolevulinate. Reaction R02272 (hemL), as in step 3 of module M00121.
3) 5-Aminolevulinate => Porphobilinogen. Reaction R00036 (hemB), as in step 4 of module M00121.
4) Porphobilinogen => Hydroxymethylbilane. Reaction R00084 (hemC), as in step 5 of module M00121.
5) Hydroxymethylbilane => Uroporphyrinogen III. Reaction R03165 (NFX46_35665, NFX46_02785), as in step 6 of module M00121.
6) Uroporphyrinogen III => Coproporphyrinogen III. Reaction R03197 (hemE), as in step 7 of module M00121.
7) Coproporphyrinogen III => Coproporphyrin III. Coproporphyrinogen III + 3 Oxygen <=> Coproporphyrin III + 3 Hydrogen peroxide (R04178, EC 1.3.3.15). Catalysed by protoporphyrinogen/coproporphyrinogen III oxidase: hemG.
8) Coproporphyrin III => Fe-coproporphyrin III. Fe-coproporphyrin III + 2 H+ <=> Coproporphyrin III + Fe2+ (R11329, EC 4.99.1.9). Catalysed by protoporphyrin/coproporphyrin ferrochelatase: NFX46_09115.
9) Fe-coproporphyrin III => Heme. Fe-coproporphyrin III + 2 Hydrogen peroxide <=> Heme + 2 CO2 + 4 H2O (R11522, EC 1.3.98.5). Catalysed by hydrogen peroxide-dependent heme synthase: NFX46_09680.

Siroheme biosynthesis, glutamyl-tRNA => siroheme (module M00846, complete in this genome)
1) L-Glutamyl-tRNA(Glu) => (S)-4-Amino-5-oxopentanoate. Reaction R04109 (NFX46_02775), as in step 2 of module M00121.
2) (S)-4-Amino-5-oxopentanoate => 5-Aminolevulinate. Reaction R02272 (hemL), as in step 3 of module M00121.
3) 5-Aminolevulinate => Porphobilinogen. Reaction R00036 (hemB), as in step 4 of module M00121.
4) Porphobilinogen => Hydroxymethylbilane. Reaction R00084 (hemC), as in step 5 of module M00121.
5) Hydroxymethylbilane => Uroporphyrinogen III. Reaction R03165 (NFX46_35665, NFX46_02785), as in step 6 of module M00121.
6) Uroporphyrinogen III => Precorrin 2. 2 S-Adenosyl-L-methionine + Uroporphyrinogen III <=> 2 S-Adenosyl-L-homocysteine + Precorrin 2 (R03194, EC 2.1.1.107). Catalysed by uroporphyrin-III C-methyltransferase / precorrin-2 dehydrogenase / sirohydrochlorin ferrochelatase: cobA (NFX46_28275); uroporphyrinogen III methyltransferase / synthase: NFX46_02785.
7) Precorrin 2 => Sirohydrochlorin. Precorrin 2 + NAD+ <=> Sirohydrochlorin + NADH + H+ (R03947, EC 1.3.1.76). Catalysed by uroporphyrin-III C-methyltransferase / precorrin-2 dehydrogenase / sirohydrochlorin ferrochelatase: cobA.
8) Sirohydrochlorin => Siroheme. Siroheme + 2 H+ <=> Fe2+ + Sirohydrochlorin (R02864, EC 4.99.1.4). Catalysed by uroporphyrin-III C-methyltransferase / precorrin-2 dehydrogenase / sirohydrochlorin ferrochelatase: cobA.

Cobalamin biosynthesis, anaerobic, uroporphyrinogen III => sirohydrochlorin => cobyrinate a,c-diamide (module M00924, partly present)
1) Uroporphyrinogen III => Precorrin 2. Reaction R03194 (cobA, NFX46_02785), as in step 6 of module M00846.
2) Precorrin 2 => Sirohydrochlorin. Reaction R03947 (cobA), as in step 7 of module M00846.
3) Sirohydrochlorin => Cobalt-sirohydrochlorin. Sirohydrochlorin + Cobalt ion <=> Cobalt-sirohydrochlorin + 2 H+ (R05807, EC 4.99.1.3). Catalysed by sirohydrochlorin cobaltochelatase: NFX46_29920.
4) Cobalt-sirohydrochlorin => Cobalt-factor III. Cobalt-sirohydrochlorin + S-Adenosyl-L-methionine <=> Cobalt-factor III + S-Adenosyl-L-homocysteine (R05808, EC 2.1.1.151). Catalysed by precorrin-2/cobalt-factor-2 C20-methyltransferase: cobI (NFX46_29890).
5) Cobalt-factor III => Cobalt-precorrin 4. S-Adenosyl-L-methionine + Cobalt-factor III + Reduced acceptor <=> S-Adenosyl-L-homocysteine + Cobalt-precorrin 4 + Acceptor (R11580, EC 2.1.1.272). Catalysed by cobalt-precorrin 5A hydrolase / cobalt-factor III methyltransferase / precorrin-3B C17-methyltransferase: cobJ (NFX46_29910).
6) Cobalt-precorrin 4 => Cobalt-precorrin 5A. Cobalt-precorrin 4 + S-Adenosyl-L-methionine <=> Cobalt-precorrin 5A + S-Adenosyl-L-homocysteine (R05810, EC 2.1.1.271). Catalysed by precorrin-4/cobalt-precorrin-4 C11-methyltransferase: cobM (NFX46_29900).
7) Cobalt-precorrin 5A => Cobalt-precorrin 5B. Cobalt-precorrin 5A + H2O <=> Cobalt-precorrin 5B + Acetaldehyde (R07772, EC 3.7.1.12). Catalysed by cobalt-precorrin 5A hydrolase / cobalt-factor III methyltransferase / precorrin-3B C17-methyltransferase: cobJ.
8) Cobalt-precorrin 5B => Cobalt-precorrin 6. Reaction R07773. No gene is listed for this step.
9) Cobalt-precorrin 6 => Cobalt-dihydro-precorrin 6. Cobalt-precorrin 6 + NADH + H+ <=> Cobalt-dihydro-precorrin 6 + NAD+ (R05812, EC 1.3.1.106). Catalysed by precorrin-6A/cobalt-precorrin-6A reductase: NFX46_12890.
10) Cobalt-dihydro-precorrin 6 => Cobalt-precorrin 7. Cobalt-dihydro-precorrin 6 + S-Adenosyl-L-methionine <=> Cobalt-precorrin 7 + S-Adenosyl-L-homocysteine + CO2 (R07774, EC 2.1.1.196). Catalysed by precorrin-6B C5,15-methyltransferase / cobalt-precorrin-6B C5,C15-methyltransferase: cbiE (NFX46_28285), cbiE (NFX46_29905).
11) Cobalt-precorrin 7 => Cobalt-precorrin 8. Cobalt-precorrin 7 + S-Adenosyl-L-methionine <=> Cobalt-precorrin 8 + S-Adenosyl-L-homocysteine (R07775, EC 2.1.1.289). Catalysed by precorrin-6B C5,15-methyltransferase / cobalt-precorrin-6B C5,C15-methyltransferase: cbiE.
12) Cobalt-precorrin 8 <=> Cobyrinate (R05814, EC 5.4.99.60). Catalysed by precorrin-8X/cobalt-precorrin-8 methylmutase: NFX46_29915.
13) Cobyrinate => Cob(II)yrinate a,c diamide. Cobyrinate + 2 L-Glutamine + 2 ATP + 2 H2O <=> Cob(II)yrinate a,c diamide + 2 L-Glutamate + 2 ADP + 2 Orthophosphate (R05815, EC 6.3.5.11). Catalysed by cobyrinic acid a,c-diamide synthase: NFX46_29885.

Cobalamin biosynthesis, aerobic, uroporphyrinogen III => precorrin 2 => cobyrinate a,c-diamide (module M00925, partly present)
1) Uroporphyrinogen III => Precorrin 2. Reaction R03194 (cobA, NFX46_02785), as in step 6 of module M00846.
2) Precorrin 2 => Precorrin 3A. S-Adenosyl-L-methionine + Precorrin 2 <=> S-Adenosyl-L-homocysteine + Precorrin 3A + H+ (R03948, EC 2.1.1.130). Catalysed by precorrin-2/cobalt-factor-2 C20-methyltransferase: cobI.
3) Precorrin 3A => Precorrin 3B. Reaction R05217. No gene is listed for this step.
4) Precorrin 3B => Precorrin 4. S-Adenosyl-L-methionine + Precorrin 3B <=> S-Adenosyl-L-homocysteine + Precorrin 4 (R05180, EC 2.1.1.131). Catalysed by cobalt-precorrin 5A hydrolase / cobalt-factor III methyltransferase / precorrin-3B C17-methyltransferase: cobJ.
5) Precorrin 4 => Precorrin 5. S-Adenosyl-L-methionine + Precorrin 4 <=> S-Adenosyl-L-homocysteine + Precorrin 5 (R05181, EC 2.1.1.133). Catalysed by precorrin-4/cobalt-precorrin-4 C11-methyltransferase: cobM.
6) Precorrin 5 => Precorrin 6X. Precorrin 6X + Acetate + S-Adenosyl-L-homocysteine <=> Precorrin 5 + S-Adenosyl-L-methionine + H2O (R05219, EC 2.1.1.152). Catalysed by precorrin-6A synthase: cobF (NFX46_12905).
7) Precorrin 6X => Precorrin 6Y. Precorrin 6Y + NADP+ <=> Precorrin 6X + NADPH + H+ (R05150, EC 1.3.1.54). Catalysed by precorrin-6A/cobalt-precorrin-6A reductase: NFX46_12890.
8) Precorrin 6Y => Precorrin 8X. 2 S-Adenosyl-L-methionine + Precorrin 6Y <=> 2 S-Adenosyl-L-homocysteine + Precorrin 8X + CO2 (R05149, EC 2.1.1.132). Catalysed by precorrin-6B C5,15-methyltransferase / cobalt-precorrin-6B C5,C15-methyltransferase: cbiE.
9) Precorrin 8X <=> Hydrogenobyrinate (R05177, EC 5.4.99.61). Catalysed by precorrin-8X/cobalt-precorrin-8 methylmutase: NFX46_29915.
10) Hydrogenobyrinate => Hydrogenobyrinate a,c diamide. Hydrogenobyrinate + 2 L-Glutamine + 2 ATP + 2 H2O <=> Hydrogenobyrinate a,c diamide + 2 Orthophosphate + 2 L-Glutamate + 2 ADP (R05224, EC 6.3.5.9). Catalysed by cobyrinic acid a,c-diamide synthase: NFX46_29885.
11) Hydrogenobyrinate a,c diamide => Cob(II)yrinate a,c diamide. Hydrogenobyrinate a,c diamide + Cobalt ion + ATP + H2O <=> Cob(II)yrinate a,c diamide + Orthophosphate + ADP + H+ (R05227, EC 6.6.1.2). Catalysed by cobaltochelatase CobN: cobN (NFX46_29870).

Further reactions
* Fe-coproporphyrin III => Heme. Fe-coproporphyrin III + 2 S-Adenosyl-L-methionine <=> Heme + 2 CO2 + 2 5'-Deoxyadenosine + 2 L-Methionine (R12002, EC 1.3.98.6). Catalysed by AdoMet-dependent heme synthase: NFX46_21120.
* Cob(I)yrinate a,c diamide => Adenosyl cobyrinate a,c diamide. Cob(I)yrinate a,c diamide + ATP <=> Adenosyl cobyrinate a,c diamide + Triphosphate (R05220, EC 2.5.1.17). Catalysed by cob(I)alamin adenosyltransferase: NFX46_06775; cob(I)alamin adenosyltransferase: cobO.
* Uroporphyrinogen I => Coproporphyrinogen I. Uroporphyrinogen I <=> Coproporphyrinogen I + 4 CO2 (R04972, EC 4.1.1.37). Catalysed by uroporphyrinogen decarboxylase: hemE.
* Protoporphyrin => Magnesium protoporphyrin. ATP + Protoporphyrin + Magnesium cation + H2O <=> ADP + Orthophosphate + Magnesium protoporphyrin + 2 H+ (R03877, EC 6.6.1.1). Catalysed by magnesium chelatase subunit D: NFX46_29875.
* Fe2+ => Fe3+. Oxygen + 4 Fe2+ + 4 H+ <=> 4 Fe3+ + 2 H2O (R00078, EC 1.16.3.1). Catalysed by bacterioferritin: bfr (NFX46_31365).
* Biliverdin => Bilirubin. Bilirubin + Oxidised coenzyme F420-(gamma-Glu)n <=> Biliverdin + Reduced coenzyme F420-(gamma-Glu)n (R12481, EC 1.3.98.-). Catalysed by F420H(2)-dependent biliverdin reductase: NFX46_01195.
* Heme => Heme O. Heme + H2O + trans,trans-Farnesyl diphosphate <=> Heme O + Diphosphate (R07411, EC 2.5.1.141). Catalysed by heme o synthase: NFX46_30310.
* Heme O => Heme A. Heme O + H2O + 2 Acceptor <=> Heme A + 2 Reduced acceptor (R07412, EC 1.17.99.9). Catalysed by heme a synthase: NFX46_30295.
* Heme => Biliverdin + Fe2+. Heme + 6 Reduced ferredoxin + 3 Oxygen + 6 H+ <=> Biliverdin + Fe2+ + CO + 6 Oxidized ferredoxin + 3 H2O (R11579, EC 1.14.15.20). Catalysed by heme oxygenase (biliverdin-producing, ferredoxin): NFX46_32045.
* Cob(I)alamin => Cobamide coenzyme. ATP + Cob(I)alamin <=> Triphosphate + Cobamide coenzyme (R01492, EC 2.5.1.17). Catalysed by cob(I)alamin adenosyltransferase: NFX46_06775; cob(I)alamin adenosyltransferase: cobO.
* Cobinamide => Adenosyl cobinamide. ATP + Cobinamide <=> Triphosphate + Adenosyl cobinamide (R07268, EC 2.5.1.17). Catalysed by cob(I)alamin adenosyltransferase: NFX46_06775; cob(I)alamin adenosyltransferase: cobO.

Modules complete in this genome
* Heme biosynthesis, plants and bacteria, glutamate => heme (M00121)
* Cobalamin biosynthesis, cobyrinate a,c-diamide => cobalamin (M00122)
* Siroheme biosynthesis, glutamyl-tRNA => siroheme (M00846)
* Heme biosynthesis, bacteria, glutamyl-tRNA => coproporphyrin III => heme (M00926)
